# Pyrimidine metabolism - Macrococcus psychrotolerans
KEGG pathway mpsh00240
Organism: Macrococcus psychrotolerans (Prokaryotes > Bacteria > Bacilli > Macrococcus)
Derived from the reference map by orthology, which does not show that the pathway is active here.
Only part of this genome's gene assignments is listed here.
Class: Metabolism > Nucleotide metabolism

## Pyrimidine ribonucleotide biosynthesis, UMP => UDP/UTP,CDP/CTP (module M00052, complete in this genome)
1) UMP <=> UDP. ATP + UMP <=> ADP + UDP (R00158, EC 2.7.4.22). Catalysed by uridylate kinase: pyrH (QA539_04670).
2) UDP <=> UTP. ATP + UDP <=> ADP + UTP (R00156, EC 2.7.4.6). Catalysed by nucleoside-diphosphate kinase: ndk (QA539_05785).
3) UTP => CTP. ATP + UTP + Ammonia <=> ADP + Orthophosphate + CTP (R00571, EC 6.3.4.2). Catalysed by CTP synthase: QA539_09585. Alternatively: ATP + UTP + L-Glutamine + H2O <=> ADP + Orthophosphate + CTP + L-Glutamate (R00573, EC 6.3.4.2). Catalysed by CTP synthase: QA539_09585.
4) CTP <=> CDP. ATP + CDP <=> ADP + CTP (R00570, EC 2.7.4.6). Catalysed by nucleoside-diphosphate kinase: ndk.

## Deoxyribonucleotide biosynthesis, ADP/GDP/CDP/UDP => dATP/dGTP/dCTP/dUTP (module M00053, complete in this genome)
1) ADP => dADP. dADP + Thioredoxin disulfide + H2O <=> Thioredoxin + ADP (R02017, EC 1.17.4.1). Catalysed by ribonucleoside-diphosphate reductase alpha chain: nrdE (QA539_02695); ribonucleoside-diphosphate reductase beta chain: nrdF (QA539_02700).
2) dADP => dATP. ATP + dADP <=> ADP + dATP (R01137, EC 2.7.4.6). Catalysed by nucleoside-diphosphate kinase: ndk.
3) New starting compound: GDP => dGDP. dGDP + Thioredoxin disulfide + H2O <=> GDP + Thioredoxin (R02019, EC 1.17.4.1). Catalysed by ribonucleoside-diphosphate reductase alpha chain: nrdE; ribonucleoside-diphosphate reductase beta chain: nrdF.
4) dGDP => dGTP. ATP + dGDP <=> ADP + dGTP (R01857, EC 2.7.4.6). Catalysed by nucleoside-diphosphate kinase: ndk.
5) New starting compound: CDP => dCDP. dCDP + Thioredoxin disulfide + H2O <=> Thioredoxin + CDP (R02024, EC 1.17.4.1). Catalysed by ribonucleoside-diphosphate reductase alpha chain: nrdE; ribonucleoside-diphosphate reductase beta chain: nrdF.
6) dCDP <=> dCTP. ATP + dCDP <=> ADP + dCTP (R02326, EC 2.7.4.6). Catalysed by nucleoside-diphosphate kinase: ndk.
7) New starting compound: UDP => dUDP. dUDP + Thioredoxin disulfide + H2O <=> Thioredoxin + UDP (R02018, EC 1.17.4.1). Catalysed by ribonucleoside-diphosphate reductase alpha chain: nrdE; ribonucleoside-diphosphate reductase beta chain: nrdF.
8) dUDP <=> dUTP. ATP + dUDP <=> ADP + dUTP (R02331, EC 2.7.4.6). Catalysed by nucleoside-diphosphate kinase: ndk.

## De novo pyrimidine biosynthesis, glutamine (+ PRPP) => UMP (module M00051, partly present)
1) L-Glutamine => Carbamoyl phosphate. 2 ATP + L-Glutamine + HCO3- + H2O <=> 2 ADP + Orthophosphate + L-Glutamate + Carbamoyl phosphate (R00575, EC 6.3.5.5). Catalysed by carbamoyl-phosphate synthase large subunit: carB (QA539_04280); carbamoyl-phosphate synthase small subunit: carA (QA539_04275).
2) Carbamoyl phosphate => N-Carbamoyl-L-aspartate. Carbamoyl phosphate + L-Aspartate <=> Orthophosphate + N-Carbamoyl-L-aspartate (R01397, EC 2.1.3.2). Catalysed by aspartate carbamoyltransferase catalytic subunit: QA539_04265.
3) N-Carbamoyl-L-aspartate <=> (S)-Dihydroorotate. (S)-Dihydroorotate + H2O <=> N-Carbamoyl-L-aspartate (R01993, EC 3.5.2.3). Catalysed by dihydroorotase: QA539_04270.
4) (S)-Dihydroorotate <=> Orotate. (S)-Dihydroorotate + NAD+ <=> Orotate + H+ + NADH (R01869, EC 1.3.1.14). Catalysed by dihydroorotate dehydrogenase electron transfer subunit: QA539_04285; dihydroorotate dehydrogenase (NAD+) catalytic subunit: QA539_04290.
5) Orotate + 5-Phospho-alpha-D-ribose 1-diphosphate <=> Orotidine 5'-phosphate. Orotidine 5'-phosphate + Diphosphate <=> Orotate + 5-Phospho-alpha-D-ribose 1-diphosphate (R01870, EC 2.4.2.10). Catalysed by orotate phosphoribosyltransferase: pyrE (QA539_04300).
6) Orotidine 5'-phosphate => UMP. Orotidine 5'-phosphate <=> UMP + CO2 (R00965, EC 4.1.1.23). Catalysed by orotidine-5'-phosphate decarboxylase: pyrF (QA539_04295).

## Pyrimidine deoxyribonucleotide biosynthesis, UDP => dTTP (module M00938, partly present)
1) UDP => dUDP. Reaction R02018 (nrdE, nrdF), as in step 7 of module M00053.
2) dUDP <=> dUTP. Reaction R02331 (ndk), as in step 8 of module M00053.
3) dUTP => dUMP. Reaction R02100.
4) dUMP => dTMP. dUMP + 5,10-Methylenetetrahydrofolate <=> Dihydrofolate + dTMP (R02101, EC 2.1.1.45). Catalysed by thymidylate synthase: QA539_05570.
5) dTMP => dTDP. ATP + dTMP <=> ADP + dTDP (R02094, EC 2.7.4.9). Catalysed by dTMP kinase: tmk (QA539_10425).
6) dTDP <=> dTTP. ATP + dTDP <=> ADP + dTTP (R02093, EC 2.7.4.6). Catalysed by nucleoside-diphosphate kinase: ndk.

## Further reactions
Uracil => UMP. UMP + Diphosphate <=> Uracil + 5-Phospho-alpha-D-ribose 1-diphosphate (R00966, EC 2.4.2.9). Catalysed by uracil phosphoribosyltransferase: upp (QA539_09500); pyrimidine operon attenuation protein / uracil phosphoribosyltransferase: pyrR (QA539_04255).
Uridine => UMP. ATP + Uridine <=> ADP + UMP (R00964, EC 2.7.1.48). Catalysed by uridine kinase: udk (QA539_06530).
Uridine => UMP. UTP + Uridine <=> UDP + UMP (R00967). Catalysed by uridine kinase: udk.
Uridine => UMP. GTP + Uridine <=> GDP + UMP (R00968, EC 2.7.1.48). Catalysed by uridine kinase: udk.
Uridine => UMP. ITP + Uridine <=> IDP + UMP (R00970). Catalysed by uridine kinase: udk.
Uridine <=> Uracil. Uridine + Orthophosphate <=> Uracil + alpha-D-Ribose 1-phosphate (R01876, EC 2.4.2.2). Catalysed by pyrimidine-nucleoside phosphorylase: QA539_09655.
Uridine => UMP. dGTP + Uridine <=> dGDP + UMP (R01880). Catalysed by uridine kinase: udk.
Uridine => UMP. dTTP + Uridine <=> dTDP + UMP (R02097). Catalysed by uridine kinase: udk.
Uridine => UMP. dCTP + Uridine <=> dCDP + UMP (R02327). Catalysed by uridine kinase: udk.
Uridine => UMP. dUTP + Uridine <=> dUDP + UMP (R02332). Catalysed by uridine kinase: udk.
dUMP => dUDP. ATP + dUMP <=> ADP + dUDP (R02098, EC 2.7.4.9). Catalysed by dTMP kinase: tmk.
Deoxyuridine => dUMP. ATP + Deoxyuridine <=> ADP + dUMP (R02099, EC 2.7.1.21). Catalysed by thymidine kinase: QA539_09540.
Deoxyuridine <=> Uracil. Deoxyuridine + Orthophosphate <=> Uracil + 2-Deoxy-D-ribose 1-phosphate (R02484, EC 2.4.2.2). Catalysed by pyrimidine-nucleoside phosphorylase: QA539_09655.
Thymidine => dTMP. ATP + Thymidine <=> ADP + dTMP (R01567, EC 2.7.1.21). Catalysed by thymidine kinase: QA539_09540.
Thymidine <=> Thymine + 2-Deoxy-D-ribose 1-phosphate. Thymidine + Orthophosphate <=> Thymine + 2-Deoxy-D-ribose 1-phosphate (R01570, EC 2.4.2.2). Catalysed by pyrimidine-nucleoside phosphorylase: QA539_09655.
UTP => dUTP. UTP + Formate <=> dUTP + CO2 + H2O (R11635, EC 1.1.98.6). Catalysed by ribonucleoside-triphosphate reductase (formate): nrdD (QA539_09770).
Cytosine <=> Cytidine. Cytidine + Orthophosphate <=> Cytosine + alpha-D-Ribose 1-phosphate (R02296, EC 2.4.2.2). Catalysed by pyrimidine-nucleoside phosphorylase: QA539_09655.
Cytidine => CMP. ATP + Cytidine <=> ADP + CMP (R00513, EC 2.7.1.48). Catalysed by uridine kinase: udk.
Cytidine => CMP. UTP + Cytidine <=> UDP + CMP (R00516). Catalysed by uridine kinase: udk.
CMP <=> CDP. ATP + CMP <=> ADP + CDP (R00512, EC 2.7.4.25). Catalysed by CMP/dCMP kinase: cmk (QA539_05835).
dCMP => dUMP. dCMP + H2O <=> dUMP + Ammonia (R01663, EC 3.5.4.12). Catalysed by dCMP deaminase: QA539_06465.
Deoxycytidine => dCMP. ATP + Deoxycytidine <=> ADP + dCMP (R01666, EC 2.7.1.74). Catalysed by deoxyadenosine/deoxycytidine kinase: QA539_09960.
dCMP <=> dCDP. ATP + dCMP <=> ADP + dCDP (R01665, EC 2.7.4.25). Catalysed by CMP/dCMP kinase: cmk.
2'-Deoxy-5-hydroxymethylcytidine-5'-diphosphate => 2'-Deoxy-5-hydroxymethylcytidine-5'-triphosphate. 2'-Deoxy-5-hydroxymethylcytidine-5'-diphosphate + ATP <=> 2'-Deoxy-5-hydroxymethylcytidine-5'-triphosphate + ADP (R00139, EC 2.7.4.6). Catalysed by nucleoside-diphosphate kinase: ndk.
Deoxycytidine => Deoxyuridine. Deoxycytidine + H2O <=> Deoxyuridine + Ammonia (R02485, EC 3.5.4.5). Catalysed by cytidine deaminase: cdd (QA539_06350).
Cytidine => CMP. GTP + Cytidine <=> GDP + CMP (R00517, EC 2.7.1.48). Catalysed by uridine kinase: udk.
Cytidine => CMP. dATP + Cytidine <=> dADP + CMP (R01548). Catalysed by uridine kinase: udk.
Cytidine => Uridine. Cytidine + H2O <=> Uridine + Ammonia (R01878, EC 3.5.4.5). Catalysed by cytidine deaminase: cdd.
Cytidine => CMP. dGTP + Cytidine <=> dGDP + CMP (R02091). Catalysed by uridine kinase: udk.
Cytidine => CMP. dCTP + Cytidine <=> dCDP + CMP (R02371). Catalysed by uridine kinase: udk.
Cytidine => CMP. dUTP + Cytidine <=> dUDP + CMP (R02372). Catalysed by uridine kinase: udk.
CTP => dCTP. CTP + Formate <=> dCTP + CO2 + H2O (R11636, EC 1.1.98.6). Catalysed by ribonucleoside-triphosphate reductase (formate): nrdD.
2',3'-Cyclic UMP => 3'-UMP. 2',3'-Cyclic UMP + H2O <=> 3'-UMP (R03538, EC 3.1.4.16). Catalysed by 2',3'-cyclic-nucleotide 2'-phosphodiesterase: QA539_04855.
2',3'-Cyclic CMP => 3'-CMP. 2',3'-Cyclic CMP + H2O <=> 3'-CMP (R03929, EC 3.1.4.16). Catalysed by 2',3'-cyclic-nucleotide 2'-phosphodiesterase: QA539_04855.

## Modules complete in this genome
Pyrimidine ribonucleotide biosynthesis, UMP => UDP/UTP,CDP/CTP (M00052)
Deoxyribonucleotide biosynthesis, ADP/GDP/CDP/UDP => dATP/dGTP/dCTP/dUTP (M00053)
